Organism: Aggregatimonas sangjinii F202Z8, genome GCF_005943945.1 (Bacteroidota); 5 of 25 orthologous groups of one pathway present.

- TssI, Type VI secretion system spike component VgrG/TssI (COG3501): FGM00_RS07095 (WP_138852225.1, 609 aa), FGM00_RS07125 (WP_138852231.1, 593 aa), FGM00_RS09520 (WP_138852684.1, 597 aa)
- TssK, Type VI secretion system baseplate component TssK/ImpJ/VasE (COG3522): FGM00_RS07150 (WP_138852236.1, 380 aa)
- TssN, Type VI secretion system transmembrane protein TssN (COG6047): FGM00_RS07155 (WP_138852237.1, 288 aa)
- TssO, Type VI secretion system transmembrane protein TssO (COG6048): FGM00_RS07145 (WP_138852235.1, 169 aa)
- PAAR, Type VI secretion system tip component, contains N-terminal Pro-Ala-Ala-Arg (PAAR) domain (COG4104): FGM00_RS12885 (WP_138853305.1, 95 aa)
Not found in this genome: TssA (COG3515), TssB (COG3516), TssC (COG3517), TssD (COG3157), TssE (COG3518), TssF (COG3519), TssG (COG3520), TssJ (COG3521), TssL (COG3455), TssM (COG3523), Fha1 (COG3456), TagF (COG3913), TagJ (COG4455), TagO (COG6040), Tai4 (COG6045), Tsi6 (COG6042), Tsi6 (COG6043), TsiV (COG6046), Tae4 (COG6044), VasL (COG6041)

Pathway or system: Type VI secretion system.
